5-phospho-alpha-D-ribose 1-diphosphate biosynthesis in Alligator mississippiensis

Class: Metabolic intermediate biosynthesis. Proteins placed by automatic annotation (unreviewed entries).

Sub-pathway: 5-phospho-alpha-D-ribose 1-diphosphate from D-ribose 5-phosphate (route I)
Step 1 of 1: ribose-phosphate diphosphokinase (EC 2.7.6.1). Genes: PRPS2 (Y1Q_0022478, A0A151N0S6)
  D-ribose 5-phosphate + ATP = 5-phospho-alpha-D-ribose 1-diphosphate + AMP + H(+) [RHEA:15609]

Not placed at a step:
Other members. Genes: Y1Q_0007254 (A0A151NMS3)
